One subsystem of EMBL GEMs Xylophilus ampelinus CCH5 B3, a genome-scale metabolic model of Xylophilus ampelinus CCH5 B3: 66 reactions and 62 genes.
The model file names no subsystems; reactions are grouped by the subsystem or pathway that their identifiers have in BiGG, VMH, KEGG or MetaCyc, so a group may be only a fragment of its pathway.

- H+ [extracellular space] + 2-Phosphoglycolate [extracellular space] ⇌ 2-Phosphoglycolate [cytosol] + H+ [cytosol]. 2 Phosphoglycolate transport inout via proton symport, no gene assigned.
- Putrescine [cytosol] + Agmatine [periplasm] ⇌ Agmatine [cytosol] + Putrescine [periplasm]. Agmatine/putrescine antiporter (periplasm), no gene assigned.
- ATP [cytosol] + H2O [cytosol] + L-Alanine [extracellular space] → ADP [cytosol] + L-Alanine [cytosol] + H+ [cytosol] + Phosphate [cytosol]. L-alanine transport via ABC system, encoded by WP_066116044.1 and WP_066116267.1 and WP_066116269.1 and WP_066116279.1 and WP_066121222.1.
- L-Asparagine [extracellular space] + H+ [extracellular space] ⇌ L-Asparagine [cytosol] + H+ [cytosol]. L asparagine reversible transport via proton symport, no gene assigned.
- L-Aspartate [extracellular space] + H+ [extracellular space] ⇌ L-Aspartate [cytosol] + H+ [cytosol]. L aspartate reversible transport via proton symport, encoded by WP_066121792.1.
- ATP [cytosol] + H2O [cytosol] + Butanesulfonate [extracellular space] → ADP [cytosol] + H+ [cytosol] + Phosphate [cytosol] + Butanesulfonate [cytosol]. Butanesulfonate transport via ABC system, encoded by WP_066113266.1 and WP_066116075.1 and WP_066116079.1.
- ATP [cytosol] + Cadmium [cytosol] + H2O [cytosol] → ADP [cytosol] + H+ [cytosol] + Phosphate [cytosol] + Cadmium [extracellular space]. Cadmium transport out via ABC system (EC 3.6.3.46), encoded by WP_066119017.1.
- Cadmium [cytosol] + H+ [extracellular space] + Potassium [extracellular space] → H+ [cytosol] + Potassium [cytosol] + Cadmium [extracellular space]. Cadminum transport out via antiport, encoded by WP_066115770.1.
- H+ [extracellular space] + L-Citrulline [extracellular space] ⇌ L-Citrulline [cytosol] + H+ [cytosol]. Citrulline reversible transport via proton symport, no gene assigned.
- Citrate [extracellular space] + H+ [extracellular space] + Nickel [extracellular space] → Citrate [cytosol] + H+ [cytosol] + Nickel [cytosol]. Citrate transport in via Ni complex, no gene assigned.
- Co2+ [cytosol] ⇌ Co2+ [extracellular space]. Cobalt (Co+2) transport via diffusion (extracellular to cytoplasm), encoded by WP_066119132.1.
- H+ [extracellular space] + Chromate [cytosol] → H+ [cytosol] + Chromate [extracellular space]. Chromate transport out via proton antiport, encoded by WP_066117779.1.
- Cytosine [extracellular space] + H+ [extracellular space] → Cytosine [cytosol] + H+ [cytosol]. Cytosine transport in via proton symport, encoded by WP_066114123.1.
- ATP [cytosol] + Cu2+ [cytosol] + H2O [cytosol] → ADP [cytosol] + H+ [cytosol] + Phosphate [cytosol] + Cu2+ [extracellular space]. Copper export via ATPase (EC 3.6.3.4), encoded by WP_008063308.1 or WP_066113397.1 or WP_066119326.1 or WP_083954852.1.
- H+ [extracellular space] + Diacetyl [cytosol] → H+ [cytosol] + Diacetyl [extracellular space]. Diacetyl transport out via proton antiport, no gene assigned.
- H+ [extracellular space] + Dextrin [extracellular space] → H+ [cytosol] + Dextrin [cytosol]. Dextrin transport in via proton symport, no gene assigned.
- Ethanolamine [extracellular space] + H+ [extracellular space] → Ethanolamine [cytosol] + H+ [cytosol]. Ethanolamine transport inout via proton symport, encoded by WP_066124013.1.
- ATP [cytosol] + H2O [cytosol] + Ethanesulfonate [extracellular space] → ADP [cytosol] + H+ [cytosol] + Phosphate [cytosol] + Ethanesulfonate [cytosol]. Ethanesulfonate transport via ABC system, encoded by WP_066113266.1 and WP_066116075.1 and WP_066116079.1.
- ATP [cytosol] + H2O [cytosol] + Fe2+ [extracellular space] → ADP [cytosol] + Fe2+ [cytosol] + H+ [cytosol] + Phosphate [cytosol]. Iron (II) transport via ABC system, encoded by WP_066121851.1.
- Fe3+ [extracellular space] → Fe3+ [cytosol]. Ferric iron uptake, plasma membrane, encoded by WP_083955024.1 and WP_083955396.1 and WP_083955507.1.
- Formate [extracellular space] + H+ [extracellular space] → Formate [cytosol] + H+ [cytosol]. Formate transport in via proton symport, encoded by WP_066119628.1.
- Phosphoenolpyruvate [cytosol] + D-Fructose [extracellular space] → D-Fructose 1-phosphate [cytosol] + Pyruvate [cytosol]. D-fructose transport via PEP:Pyr PTS, encoded by WP_066116589.1.
- Fumarate [extracellular space] + H+ [extracellular space] ⇌ Fumarate [cytosol] + H+ [cytosol]. Fumarate reversible transport via symport, encoded by WP_066121792.1.
- D-Galactonate [extracellular space] + H+ [extracellular space] ⇌ D-Galactonate [cytosol] + H+ [cytosol]. D-galactonate transport via proton symport, reversible, no gene assigned.
- H+ [extracellular space] + D Galactarate [extracellular space] → H+ [cytosol] + D Galactarate [cytosol]. Galactarate transport in via proton symport, no gene assigned.
- D-Gluconate [extracellular space] + H+ [extracellular space] ⇌ D-Gluconate [cytosol] + H+ [cytosol]. D-gluconate transport via proton symport, reversible, encoded by WP_083955005.1.
- ATP [cytosol] + H2O [cytosol] + L-Glutamine [extracellular space] → ADP [cytosol] + L-Glutamine [cytosol] + H+ [cytosol] + Phosphate [cytosol]. L-glutamine transport via ABC system (EC 3.6.3.21), encoded by WP_066113545.1 and WP_066117549.1 and WP_066117556.1 and WP_066118336.1.
- ATP [cytosol] + H2O [cytosol] + L-Glutamate [extracellular space] → ADP [cytosol] + L-Glutamate [cytosol] + H+ [cytosol] + Phosphate [cytosol]. L-glutamate transport via ABC system (EC 3.6.3.21), encoded by WP_066117553.1 and WP_066118336.1.
- L-Glutamate [extracellular space] + H+ [extracellular space] ⇌ L-Glutamate [cytosol] + H+ [cytosol]. L glutamate transport via proton symport  reversible, encoded by WP_066121792.1.
- L-Glutamate [extracellular space] + Sodium [extracellular space] → L-Glutamate [cytosol] + Sodium [cytosol]. Na+/glutamate symport, encoded by WP_066121792.1.
- Glycine betaine [extracellular space] + H+ [extracellular space] ⇌ Glycine betaine [cytosol] + H+ [cytosol]. Glycine betaine transport via proton symport, reversible, encoded by WP_083954896.1.
- ATP [cytosol] + H2O [cytosol] + Glycerol 3-phosphate [extracellular space] → ADP [cytosol] + Glycerol 3-phosphate [cytosol] + H+ [cytosol] + Phosphate [cytosol]. Sn-Glycerol 3-phosphate transport via ABC system (EC 3.6.3.20), encoded by WP_066120366.1 and WP_066122795.1 and WP_066122797.1 and WP_066123231.1.
- H+ [periplasm] + Hexadecanoate (n-C16:0) [periplasm] → H+ [cytosol] + Hexadecanoate (n-C16:0) [cytosol]. Hexadecanoate transport via proton symport, encoded by WP_066118505.1.
- ATP [cytosol] + H2O [cytosol] + Hexanesulfonate [extracellular space] → ADP [cytosol] + H+ [cytosol] + Phosphate [cytosol] + Hexanesulfonate [cytosol]. Hexanesulfonate transport via ABC system, encoded by WP_066113266.1 and WP_066116075.1 and WP_066116079.1.
- Hg2+ [extracellular space] ⇌ Hg2+ [cytosol]. Mercury transport, encoded by WP_066119324.1.
- H+ [extracellular space] + 4-Hydroxyphenylacetate [extracellular space] ⇌ H+ [cytosol] + 4-Hydroxyphenylacetate [cytosol]. Ydroxyphenylacetate transport in via proton symporter, encoded by WP_066121236.1.
- ATP [cytosol] + H2O [cytosol] + L-Isoleucine [extracellular space] → ADP [cytosol] + H+ [cytosol] + L-Isoleucine [cytosol] + Phosphate [cytosol]. L-isoleucine transport via ABC system, encoded by WP_066116044.1 and WP_066116267.1 and WP_066116269.1 and WP_066116279.1 and WP_066121222.1.
- H+ [extracellular space] + Myo-Inositol [extracellular space] ⇌ H+ [cytosol] + Myo-Inositol [cytosol]. Inositol transport in via proton symport, no gene assigned.
- ATP [cytosol] + H2O [cytosol] + Isethionate [extracellular space] → ADP [cytosol] + H+ [cytosol] + Phosphate [cytosol] + Isethionate [cytosol]. Isethionate transport via ABC system, encoded by WP_066113266.1 and WP_066116075.1 and WP_066116079.1.
- ATP [cytosol] + H2O [cytosol] + Potassium [extracellular space] → ADP [cytosol] + H+ [cytosol] + Potassium [cytosol] + Phosphate [cytosol]. Potassium ABC transporter (EC 3.6.3.12), encoded by WP_066118810.1 and WP_066120958.1 and WP_083955377.1.
- ATP [cytosol] + H2O [cytosol] + L-Leucine [extracellular space] → ADP [cytosol] + H+ [cytosol] + L-Leucine [cytosol] + Phosphate [cytosol]. L-leucine transport via ABC system, encoded by (WP_066116044.1 and WP_066116267.1 and WP_066116269.1 and WP_066116279.1 and WP_066121222.1) or (WP_066116267.1 and WP_066116269.1 and WP_066116279.1 and WP_066121222.1 and WP_083955166.1).
- L-Lysine [cytosol] + H+ [extracellular space] → H+ [cytosol] + L-Lysine [extracellular space]. L lysine transport out via proton antiport reversible, encoded by WP_066122786.1.
- H+ [extracellular space] + L-Malate [extracellular space] ⇌ H+ [cytosol] + L-Malate [cytosol]. L malate reversible transport via proton symport, encoded by WP_066121792.1.
- ATP [cytosol] + H2O [cytosol] + Maltoheptaose [extracellular space] → ADP [cytosol] + H+ [cytosol] + Maltoheptaose [cytosol] + Phosphate [cytosol]. MALTHPabc, no gene assigned.
- ATP [cytosol] + H2O [cytosol] + L-Methionine [extracellular space] → ADP [cytosol] + H+ [cytosol] + L-Methionine [cytosol] + Phosphate [cytosol]. L-methionine transport via ABC system, encoded by WP_066118627.1 and WP_066118629.1 and WP_066118631.1.
- Magnesium [extracellular space] → Magnesium [cytosol]. Magnesium transport in/out via permease (no H+), encoded by WP_066119132.1 or WP_066120673.1.
- H+ [extracellular space] + Mn2+ [extracellular space] → H+ [cytosol] + Mn2+ [cytosol]. Manganese transport in via proton symport, encoded by WP_066123508.1.
- ATP [cytosol] + H2O [cytosol] + Methanesulfonate [extracellular space] → ADP [cytosol] + H+ [cytosol] + Methanesulfonate [cytosol] + Phosphate [cytosol]. Methanesulfonate transport via ABC system, encoded by WP_066113266.1 and WP_066116075.1 and WP_066116079.1.
- H+ [periplasm] + Octadecanoate (n-C18:0) [periplasm] → H+ [cytosol] + Octadecanoate (n-C18:0) [cytosol]. Octadecanoate transport via proton symport, encoded by WP_083955491.1.
- H+ [periplasm] + Octadecenoate (n-C18:1) [periplasm] → H+ [cytosol] + Octadecenoate (n-C18:1) [cytosol]. Octadecenoate transport via proton symport, encoded by WP_083955491.1.
- ATP [cytosol] + H2O [cytosol] + Phosphate [extracellular space] → ADP [cytosol] + H+ [cytosol] + 2 Phosphate [cytosol]. Phosphate transport via ABC system (EC 3.6.3.27), encoded by WP_066116098.1 and WP_066116099.1 and WP_083955072.1 and WP_083955074.1.
- 3 Sodium [extracellular space] + Phosphate [extracellular space] → 3 Sodium [cytosol] + Phosphate [cytosol]. Phosphate transport in/out via three Na+ symporter, encoded by WP_066118922.1.
- H+ [extracellular space] + Shikimate [extracellular space] ⇌ H+ [cytosol] + Shikimate [cytosol]. SKMt2, encoded by WP_066123196.1.
- H+ [extracellular space] + Sulfate [extracellular space] → H+ [cytosol] + Sulfate [cytosol]. Sulfate transport in via proton symport, encoded by WP_083955443.1.
- Sulfur [extracellular space] ⇌ Sulfur [cytosol]. Sulfur diffusion, spontaneous (no gene).
- ATP [cytosol] + H2O [cytosol] + Sulfoacetate [extracellular space] → ADP [cytosol] + H+ [cytosol] + Phosphate [cytosol] + Sulfoacetate [cytosol]. Sulfoacetate transport via ABC system, encoded by WP_066113266.1 and WP_066116075.1 and WP_066116079.1.
- ATP [cytosol] + H2O [cytosol] + Sulfate [extracellular space] → ADP [cytosol] + H+ [cytosol] + Phosphate [cytosol] + Sulfate [cytosol]. Sulfate transport via ABC system (EC 3.6.3.25), encoded by WP_066114807.1.
- Succinate [cytosol] + L-tartrate [extracellular space] ⇌ L-tartrate [cytosol] + Succinate [extracellular space]. Tartrate/succinate antiporter, encoded by WP_066121236.1 or WP_066122845.1.
- ATP [cytosol] + H2O [cytosol] + Taurine [extracellular space] → ADP [cytosol] + H+ [cytosol] + Phosphate [cytosol] + Taurine [cytosol]. Taurine transport via ABC system (EC 3.6.3.36), encoded by WP_066113266.1 and WP_066116075.1 and WP_066116079.1.
- ATP [cytosol] + H2O [cytosol] + Thiosulfate [extracellular space] → ADP [cytosol] + H+ [cytosol] + Phosphate [cytosol] + Thiosulfate [cytosol]. Thiosulfate transport via ABC system (EC 3.6.3.25), encoded by WP_066114807.1.
- H+ [extracellular space] + Uracil [extracellular space] → H+ [cytosol] + Uracil [cytosol]. Uracil transport in via proton symport, encoded by WP_066121166.1.
- H+ [extracellular space] + Urate [extracellular space] ⇌ H+ [cytosol] + Urate [cytosol]. Urate permease, encoded by WP_066122717.1.
- ATP [cytosol] + H2O [cytosol] + L-Valine [extracellular space] → ADP [cytosol] + H+ [cytosol] + Phosphate [cytosol] + L-Valine [cytosol]. L-valine transport via ABC system, encoded by WP_066116044.1 and WP_066116267.1 and WP_066116269.1 and WP_066116279.1 and WP_066121222.1.
- H+ [extracellular space] + Xanthine [extracellular space] → H+ [cytosol] + Xanthine [cytosol]. Xanthine transport in via proton symport, encoded by WP_066122717.1.
- H+ [extracellular space] + D-Xylose [extracellular space] → H+ [cytosol] + D-Xylose [cytosol]. D-xylose transport in via proton symport, encoded by WP_066121924.1.
- Zinc [cytosol] + H+ [extracellular space] + Potassium [extracellular space] → H+ [cytosol] + Potassium [cytosol] + Zinc [extracellular space]. Zinc transport out via antiport, encoded by WP_066115770.1.

Genes: WP_066116044.1, WP_066116267.1, WP_066116269.1, WP_066116279.1, WP_066121222.1, WP_066121792.1, WP_066113266.1, WP_066116075.1, WP_066116079.1, WP_066119017.1, WP_066115770.1, WP_066119132.1, WP_066117779.1, WP_066114123.1, WP_008063308.1, WP_066113397.1, WP_066119326.1, WP_083954852.1, WP_066124013.1, WP_066121851.1, WP_083955024.1, WP_083955396.1, WP_083955507.1, WP_066119628.1, WP_066116589.1, WP_083955005.1, WP_066113545.1, WP_066117549.1, WP_066117556.1, WP_066118336.1, WP_066117553.1, WP_083954896.1, WP_066120366.1, WP_066122795.1, WP_066122797.1, WP_066123231.1, WP_066118505.1, WP_066119324.1, WP_066121236.1, WP_066118810.1, WP_066120958.1, WP_083955377.1, WP_083955166.1, WP_066122786.1, WP_066118627.1, WP_066118629.1, WP_066118631.1, WP_066120673.1, WP_066123508.1, WP_083955491.1, WP_066116098.1, WP_066116099.1, WP_083955072.1, WP_083955074.1, WP_066118922.1, WP_066123196.1, WP_083955443.1, WP_066114807.1, WP_066122845.1, WP_066121166.1, WP_066122717.1, WP_066121924.1

Subsystem: Transport